AGORA2 Blautia luti ERR2221098: Propanoate metabolism
Organism: Blautia luti ERR2221098
4 reactions and 8 genes.

1. Acetoacetyl Coenzyme A:Acetate Coa-Transferase (AACOAT), EC 6.2.1.16
   Acetoacetate + ATP + CoA -> Acetoacetyl-CoA + AMP + Diphosphate  (cytosol)
   Genes: unknown gene and (ERR2221098.contigs.RAST.CDS.3452 or ERR2221098.contigs.RAST.CDS.1655 or ERR2221098.contigs.RAST.CDS.3289)

2. 2-Oxobutanoate formate lyase (OBTFL), EC 2.3.1.54
   2-Oxobutanoate + CoA -> Formate + Propanoyl-CoA  (cytosol)
   Genes: ERR2221098.contigs.RAST.CDS.3659 or ERR2221098.contigs.RAST.CDS.2038 or ERR2221098.contigs.RAST.CDS.3970

3. Phosphate acetyltransferase (PTA2), EC 2.3.1.8
   phosphate + Propanoyl-CoA -> CoA + Propanoyl phosphate  (cytosol)
   Genes: ERR2221098.contigs.RAST.CDS.3152

4. Propionate kinase (PPAKr), EC 2.7.2.1
   ADP + Propanoyl phosphate <-> ATP + Propionate  (cytosol)
   Genes: ERR2221098.contigs.RAST.CDS.3151